A KEGG organism pathway
Organism: Hylobates moloch (silvery gibbon) (Eukaryotes > Animals > Mammals > Primates)
Genes are placed on KEGG's reference pathway by orthology. The organism may not use every step.

Interactions and regulation (reference wiring, genes placed by orthology):
  Key: -> activation, -| inhibition, => induced expression, =| repressed expression, --- binding, -+- dissociation, ..> indirect effect, -/- lost interaction, ... state change.
  Acetylcholine -> CHRM1 group (CHRM1, CHRM2, CHRM3, CHRM4, CHRM5)
  L-Adrenaline/L-Noradrenaline -> ADRA1A group (ADRA1A, ADRA1B, ADRA1D, ADRA2A, ADRA2B, ADRB1, ADRB2, ADRB3)
  Dopamine -> DRD1 group (DRD1, DRD2, DRD3, DRD4, DRD5)
  GHRL -> GHSR
  KISS1 -> KISS1R
  POMC -> MC2R/MC3R/MC4R
  F2 group (F2, PLG, CTSG, GZMA, 116809415 [PRSS1_2_3], 116812447 [PRSS1_2_3], 116814446 [PRSS1_2_3], 116814447 [PRSS1_2_3]) -> F2R group (F2R, F2RL1, F2RL2, F2RL3)
  UTS2/UTS2B -> UTS2R
  AVP -> AVPR1A/AVPR1B/AVPR2
  Anandamide/2-Arachidonoylglycerol -> CNR1/CNR2
  2-Acetyl-1-alkyl-sn-glycero-3-phosphocholine -> PTAFR
  CALCB group (CALCB, CALCA, ADM, IAPP) -> CALCR/CALCRL
  CRH group (CRH, UCN, UCN2, UCN3) -> CRHR1/CRHR2
  Calcitonin -> CALCR/CALCRL
  SLURP1 group (SLURP1, SLURP2, LYPD6, LYPD6B, LYNX1) -> CHRNA1 group (CHRNA1, CHRNA2, CHRNA3, CHRNA4, CHRNA5, CHRNA6, CHRNA9, CHRNA10, CHRNB1, CHRNB2, CHRNB3, CHRNB4, CHRND, CHRNE, CHRNG, 116482010 [CHRNA7])
  N-Acetylaspartylglutamate -> GRIN1 group (GRIN1, GRIN2A, GRIN2B, GRIN2C, GRIN2D, GRIN3A, GRIN3B)
  4-Aminobutanoate -> GABRA2 group (GABRA2, GABRA4, GABRA6, GABRA1, GABRA5, GABRA3, GABRB1, GABRB2, GABRB3, GABRD, GABRE, GABRG1, GABRG2, GABRG3, GABRP, GABRR3, GABRR1, GABRR2, GABRQ)
  Acetylcholine -> CHRNA1 group
  Serotonin -> HTR1A group (HTR1A, HTR1F, HTR1E, HTR1B, HTR1D, HTR2A, HTR2B, HTR2C, HTR4, HTR5A, HTR6, HTR7, 116462877 [HTR5])
  Histamine -> HRH1/HRH2/HRH3
  Tyramine/Tryptamine/Octopamine -> TAAR5 group (TAAR5, TAAR2, TAAR1, 116475950 [TAAR], 116475977 [TAAR], 116810567 [TAAR])
  MLN -> MLNR
  NMS -> NMUR1/NMUR2
  NPFF/NPVF -> NPFFR1/NPFFR2
  PRLH -> PRLHR
  GNRH1/116461161 [GNRH] -> GNRHR/116468033 [GNRHR]
  TRH -> TRHR
  GIP -> GIPR
  GCG -> GCGR
  GCG -> GLP1R/GLP2R
  ATP/UTP/ADP -> P2RX1 group (P2RX1, P2RX2, P2RX3, P2RX4, P2RX5, P2RX7, P2RX6)
  L-Glutamate -> GRIA1 group (GRIA1, GRIA3, GRIA4, GRIK1, GRIK2, GRIK3, GRIK4, GRIK5, GRID1, GRID2, GRIN1, GRIN2A, GRIN2B, GRIN2C, GRIN2D, GRIN3A, GRIN3B, 116463465 [GRIA2], 116463489 [GRIA2])
  L-Aspartate -> GRIA1 group
  L-Cysteate -> GRIA1 group
  L-Homocysteic acid -> GRIA1 group
  APELA -> APLNR
  AGT -> AGTR1/AGTR2
  APLN -> APLNR
  NPY/PPY -> NPY1R group (NPY1R, NPY2R, NPY4R2, NPY5R, GPR83, 116471541 [NPY6R])
  NPB -> NPBWR1/NPBWR2
  NPS -> NPSR1
  FSHB/CGA -> FSHR
  LHB/CGA -> LHCGR
  TSHB/CGA -> TSHR
  GPHA2/GPHB5 -> TSHR
  Melatonin -> MTNR1A/MTNR1B/GPR50
  1-Acyl-sn-glycerol 3-phosphate -> LPAR4 group (LPAR4, LPAR1, LPAR2, LPAR3)
  GHRH -> GHRHR
  PTH/PTH2 -> PTH1R/PTH2R
  ADCYAP1 -> ADCYAP1R1
  Glycine -> GLRA1 group (GLRA1, GLRA2, GLRA3, 116463463 [GLRB], 116463486 [GLRB])
  beta-Alanine -> GLRA1 group
  Taurine -> GLRA1 group
  N-Arachidonyldopamine -> TRPV1
  NMB/GRP -> NMBR/GRPR/BRS3
  KNG1 -> BDKRB1/BDKRB2
  C3 -> C3AR1
  Bombesin -> NMBR/GRPR/BRS3
  NTS -> NTSR1/NTSR2
  POMC/PENK/PDYN -> OPRD1 group (OPRD1, OPRK1, OPRM1, OPRL1)
  Morphine -> OPRD1 group
  Endomorphin-1/Endomorphin-2 -> OPRD1 group
  Prostaglandin D2 -> PTGDR
  Prostaglandin E2 -> PTGER1 group (PTGER1, PTGER2, PTGER3, PTGER4)
  Sphingosine 1-phosphate/Sphinganine 1-phosphate -> S1PR1 group (S1PR1, S1PR3, S1PR2, S1PR4, S1PR5)
  Leukotriene B4 -> LTB4R/LTB4R2
  SCT/116476686 [SCT] -> SCTR
  116463168 [VIP]/116463212 [VIP] -> VIPR1/VIPR2
  N-Oleoyldopamine -> TRPV1
  Anandamide -> TRPV1
  Porphyrin -> TSPO
  Palmitoylethanolamide -> TRPV1
  C5 -> C5AR1
  CCK -> CCKAR/CCKBR
  Lipoxin A4 -> FPR1/FPR3/FPR2
  OXT -> OXTR
  SST -> SSTR1 group (SSTR1, SSTR2, SSTR3, SSTR4, SSTR5)
  HCRT -> HCRTR1/HCRTR2
  Prostaglandin F2alpha -> PTGFR
  Prostaglandin I2 -> PTGIR
  Thromboxane A2 -> TBXA2R
  AGT -> MAS1
  RLN2/RLN3/INSL5 -> RXFP2 group (RXFP2, RXFP3, RXFP4, 116463451 [RXFP1], 116463480 [RXFP1])
  L-Glutamate/L-Aspartate/L-Cysteate -> GRM2 group (GRM2, GRM3, GRM4, GRM5, GRM6, GRM7, GRM8, 116463111 [GRM1], 116463144 [GRM1])
  116458733 [GH] -> GHR
  Cortisol -> NR3C1
  Triiodothyronine/Thyroxine -> THRA/THRB
  EDN1 group (EDN1, EDN2, 116463279 [EDN3], 116463365 [EDN3]) -> EDNRB
  GAL -> GALR1/GALR2/GALR3
  SPX -> GALR1/GALR2/GALR3
  TAC1/TAC4 -> TACR1
  TAC1 -> TACR2
  TAC3 -> TACR3
  Adenosine -> ADORA1 group (ADORA1, ADORA2A, 116463821 [ADORA2B], 116463827 [ADORA2B], 116469613 [ADORA3])
  ATP/UTP/ADP -> P2RY2 group (P2RY2, P2RY1, P2RY4, P2RY6, LPAR6, P2RY10, LPAR4, GPR35, P2RY14, P2RY8, P2RY11, P2RY13)
  Leukotriene C4/Leukotriene D4/Leukotriene E4 -> CYSLTR1/CYSLTR2
  4-Aminobutanoate -> GABBR1/GABBR2/GPR156
  LEP -> LEPR
  PRL -> PRLR
  Progesterone -> PGRMC2/PGRMC1
  Progesterone -> PAQR9
  Progesterone -> the complex of PGRMC2/PGRMC1 + TMEM97

Genes:
  116809415: trypsin-2-like [K01312; EC 3.4.21.4]
  116812447: trypsin-like [K01312; EC 3.4.21.4]
  116814446: LOW QUALITY PROTEIN: putative trypsin-6 [K01312; EC 3.4.21.4]
  116814447: serine protease 1 isoform X2 [K01312; EC 3.4.21.4]
  F2 (116476292): prothrombin [K01313; EC 3.4.21.5]
  PLG (116473605): plasminogen [K01315; EC 3.4.21.7]
  CTSG (116484819): cathepsin G [K01319; EC 3.4.21.20]
  GZMA (116462432): granzyme A [K01352; EC 3.4.21.78]
  KNG1 (116479942): kininogen-1 [K03898]
  F2R (116471090): proteinase-activated receptor 1 [K03914]
  BDKRB1 (116485030): B1 bradykinin receptor [K03915]
  BDKRB2 (116485029): B2 bradykinin receptor [K03916]
  C3 (116478338): complement C3 [K03990]
  C5 (116475606): complement C5 isoform X2 [K03994]
  C3AR1 (116472636): C3a anaphylatoxin chemotactic receptor [K04009]
  C5AR1 (116478286): C5a anaphylatoxin chemotactic receptor 1 [K04010]
  CHRM1 (116468912): muscarinic acetylcholine receptor M1 [K04129]
  CHRM2 (116814401): muscarinic acetylcholine receptor M2 [K04130]
  CHRM3 (116458043): muscarinic acetylcholine receptor M3 [K04131]
  CHRM4 (116476301): muscarinic acetylcholine receptor M4 [K04132]
  CHRM5 (116482614): muscarinic acetylcholine receptor M5 [K04133]
  ADRA1A (116461702): alpha-1A adrenergic receptor [K04135]
  ADRA1B (116471787): alpha-1B adrenergic receptor isoform X2 [K04136]
  ADRA1D (116461249): alpha-1D adrenergic receptor [K04137]
  ADRA2A (116478543): adrenergic receptor alpha-2A [K04138]
  ADRA2B (116483499): adrenergic receptor alpha-2B [K04139]
  ADRB1 (116483376): beta-1 adrenergic receptor [K04141]
  ADRB2 (116471691): beta-2 adrenergic receptor [K04142]
  ADRB3 (116461788): beta-3 adrenergic receptor [K04143]
  DRD1 (116471873): D(1A) dopamine receptor [K04144]
  DRD2 (116476953): D(2) dopamine receptor isoform X1 [K04145]
  DRD3 (116466316): D(3) dopamine receptor isoform X1 [K04146]
  DRD4 (116466583): D(4) dopamine receptor [K04147]
  HRH1 (116466741): histamine H1 receptor [K04149]
  HRH2 (116471875): histamine H2 receptor isoform X2 [K04150]
  HRH3 (116461467): histamine receptor H3 [K04151]
  HTR1A (116462563): 5-hydroxytryptamine receptor 1A [K04153]
  HTR1F (116467052): 5-hydroxytryptamine receptor 1F [K04153]
  HTR1E (116469461): 5-hydroxytryptamine receptor 1E [K04153]
  HTR1B (116475410): 5-hydroxytryptamine receptor 1B [K04153]
  HTR1D (116813930): 5-hydroxytryptamine receptor 1D [K04153]
  HTR2A (116467252): 5-hydroxytryptamine receptor 2A isoform X2 [K04157]
  HTR2B (116810092): 5-hydroxytryptamine receptor 2B [K04157]
  HTR2C (116811969): 5-hydroxytryptamine receptor 2C isoform X1 [K04157]
  HTR4 (116471690): 5-hydroxytryptamine receptor 4 isoform X1 [K04160]
  116462877: 5-hydroxytryptamine receptor 5 [K04161]
  HTR5A (116809351): 5-hydroxytryptamine receptor 5A [K04161]
  HTR6 (116813019): 5-hydroxytryptamine receptor 6 [K04162]
  HTR7 (116478714): 5-hydroxytryptamine receptor 7 isoform X2 [K04163]
  AGTR1 (116480239): type-1 angiotensin II receptor [K04166]
  AGTR2 (116811378): angiotensin II receptor type 2 [K04167]
  NMBR (116473018): neuromedin B receptor [K04168]
  GRPR (116811539): gastrin-releasing peptide receptor [K04169]
  BRS3 (116811411): bombesin receptor subtype-3 [K04170]
  FPR1 (116478102): formyl peptide receptor 1 [K04172]
  FPR3 (116478099): formyl peptide receptor-like [K04173]
  FPR2 (116478101): formyl peptide receptor-like [K04173]
  APLNR (116468790): apelin receptor [K04174]
  CCKAR (116457004): cholecystokinin receptor type A [K04194]
  CCKBR (116476592): gastrin/cholecystokinin type B receptor isoform X1 [K04195]
  EDNRB (116467366): endothelin receptor type B [K04198]
  MC2R (116468126): adrenocorticotropic hormone receptor [K04200]
  MC3R (116461280): melanocortin 3 receptor [K04201]
  MC4R (116468064): melanocortin 4 receptor [K04202]
  NPY1R (116465815): neuropeptide Y receptor type 1 [K04204]
  NPY2R (116480213): neuropeptide Y receptor type 2 [K04205]
  NPY4R2 (116460718): neuropeptide Y receptor type 4 [K04206]
  NPY5R (116465798): neuropeptide Y receptor type 5 [K04207]
  116471541: neuropeptide Y receptor type 6 [K04208]
  GPR83 (116476822): G protein-coupled receptor 83 [K04210]
  NTSR1 (116461239): neurotensin receptor type 1 [K04211]
  NTSR2 (116480286): neurotensin receptor 2 [K04212]
  OPRD1 (116813188): delta-type opioid receptor [K04213]
  OPRK1 (116813297): kappa-type opioid receptor [K04214]
  OPRM1 (116473184): mu-type opioid receptor isoform X1 [K04215]
  OPRL1 (116461303): nociceptin receptor [K04216]
  SSTR1 (116485109): somatostatin receptor type 1 [K04217]
  SSTR2 (116483558): somatostatin receptor type 2 isoform X2 [K04218]
  SSTR3 (116458567): somatostatin receptor 3 [K04219]
  SSTR4 (116461061): somatostatin receptor 4 [K04220]
  SSTR5 (116462427): somatostatin receptor type 5 [K04221]
  TACR1 (116483405): substance-P receptor [K04222]
  TACR2 (116458860): substance-K receptor [K04223]
  TACR3 (116481815): neuromedin-K receptor [K04224]
  AVPR1A (116480173): vasopressin V1a receptor [K04226]
  AVPR1B (116457812): vasopressin V1b receptor [K04227]
  AVPR2 (116464707): arginine vasopressin receptor 2 [K04228]
  OXTR (116466695): oxytocin receptor [K04229]
  GALR1 (116468041): galanin receptor 1 [K04230]
  GALR2 (116483606): galanin receptor 2 [K04231]
  GALR3 (116459406): galanin receptor 3 [K04232]
  F2RL1 (116471089): coagulation factor II (thrombin) receptor-like 1 [K04234]
  F2RL2 (116471092): coagulation factor II (thrombin) receptor-like 2 [K04235]
  F2RL3 (116478652): proteinase-activated receptor 4 [K04236]
  HCRTR1 (116472860): hypocretin (orexin) receptor 1 [K04238]
  HCRTR2 (116460020): hypocretin (orexin) receptor 2 [K04239]
  NPFFR1 (116478931): neuropeptide FF receptor 1 [K04240]
  UTS2R (116483120): urotensin 2 receptor [K04241]
  FSHR (116483253): follicle-stimulating hormone receptor [K04247]
  LHCGR (116482892): lutropin-choriogonadotropic hormone receptor [K04248]
  TSHR (116484821): thyrotropin receptor isoform X1 [K04249]
  PTGER1 (116478596): prostaglandin E2 receptor EP1 subtype [K04258]
  PTGER2 (116485006): prostaglandin E2 receptor EP2 subtype [K04259]
  PTGER3 (116469897): prostaglandin E2 receptor EP3 subtype isoform X1 [K04260]
  PTGER4 (116456558): prostaglandin E2 receptor EP4 subtype isoform X2 [K04261]
  PTGFR (116469851): prostaglandin F2-alpha receptor isoform X1 [K04262]
  PTGIR (116478307): prostacyclin receptor [K04263]
  TBXA2R (116483574): thromboxane A2 receptor isoform X2 [K04264]
  ADORA1 (116457382): adenosine receptor A1 isoform X1 [K04265]
  ADORA2A (116459149): LOW QUALITY PROTEIN: adenosine receptor A2a [K04266]
  116463821: adenosine receptor A2b [K04267]
  116463827: adenosine receptor A2b [K04267]
  116469613: adenosine receptor A3 [K04268]
  P2RY2 (116477375): P2Y purinoceptor 2 [K04269]
  P2RY1 (116481172): P2Y purinoceptor 1 [K04270]
  P2RY4 (116811762): P2Y purinoceptor 4 [K04271]
  P2RY6 (116476654): P2Y purinoceptor 6 [K04272]
  LPAR6 (116467262): lysophosphatidic acid receptor 6 [K04273]
  P2RY10 (116811830): P2Y purinoceptor 10 [K04274]
  LPAR4 (116811340): lysophosphatidic acid receptor 4 [K04275]
  GPR35 (116814415): C-X-C chemokine receptor type 8 [K04276]
  CNR1 (116469598): cannabinoid receptor 1 [K04277]
  CNR2 (116813075): cannabinoid receptor 2 [K04278]
  PTAFR (116813162): platelet-activating factor receptor [K04279]
  116468033: gonadotropin-releasing hormone receptor [K04280]
  GNRHR (116468321): gonadotropin-releasing hormone receptor [K04280]
  TRHR (116812692): thyrotropin-releasing hormone receptor [K04282]
  GHSR (116480307): growth hormone secretagogue receptor type 1 [K04284]
  MTNR1A (116466090): melatonin receptor type 1A [K04285]
  MTNR1B (116477398): melatonin receptor type 1B [K04286]
  GPR50 (116811434): G protein-coupled receptor 50 [K04287]
  S1PR1 (116469701): sphingosine 1-phosphate receptor 1 [K04288]
  LPAR1 (116475535): lysophosphatidic acid receptor 1 [K04289]
  S1PR3 (116475220): sphingosine 1-phosphate receptor 3 [K04290]
  LPAR2 (116478752): lysophosphatidic acid receptor 2 [K04291]
  S1PR2 (116478435): sphingosine 1-phosphate receptor 2 [K04292]
  S1PR4 (116484120): sphingosine 1-phosphate receptor 4 [K04293]
  LPAR3 (116468390): lysophosphatidic acid receptor 3 [K04294]
  S1PR5 (116478451): sphingosine 1-phosphate receptor 5 [K04295]
  LTB4R (116484978): leukotriene B4 receptor 1 [K04296]
  LTB4R2 (116484977): leukotriene B4 receptor 2 [K04297]
  P2RY14 (116481164): P2Y purinoceptor 14 [K04299]
  MAS1 (116473580): proto-oncogene Mas [K04303]
  116463451: relaxin family peptide receptor 1 [K04306]
  116463480: relaxin family peptide receptor 1 [K04306]
  RXFP2 (116466380): relaxin family peptide receptor 2 [K04307]
  PRLHR (116478425): prolactin releasing hormone receptor [K04314]
  MCHR1 (116459356): melanin-concentrating hormone receptor 1 [K04320]
  CYSLTR1 (116811827): cysteinyl leukotriene receptor 1 [K04322]
  CYSLTR2 (116467268): cysteinyl leukotriene receptor 2 isoform X2 [K04323]
  PTGDR (116484868): prostaglandin D2 receptor [K04332]
  CALCR (116809633): calcitonin receptor [K04576]
  CALCRL (116810561): calcitonin receptor-like [K04577]
  CRHR1 (116475000): corticotropin-releasing factor receptor 1 isoform X1 [K04578]
  CRHR2 (116812597): corticotropin-releasing factor receptor 2 isoform X2 [K04579]
  GIPR (116483045): gastric inhibitory polypeptide receptor isoform X1 [K04580]
  GLP1R (116460219): glucagon-like peptide 1 receptor [K04581]
  GLP2R (116458522): glucagon-like peptide 2 receptor [K04582]
  GCGR (116483652): glucagon receptor [K04583]
  GHRHR (116812592): growth hormone releasing hormone receptor [K04584]
  PTH1R (116473540): parathyroid hormone receptor 1 [K04585]
  PTH2R (116810374): parathyroid hormone receptor 2 [K04586]
  ADCYAP1R1 (116812590): pituitary adenylate cyclase-activating polypeptide type I receptor isoform X2 [K04587]
  SCTR (116462880): secretin receptor [K04588]
  VIPR1 (116473603): vasoactive intestinal peptide receptor 1 [K04589]
  VIPR2 (116809731): vasoactive intestinal polypeptide receptor 2 isoform X2 [K04590]
  116463111: metabotropic glutamate receptor 1-like isoform X1 [K04603]
  116463144: metabotropic glutamate receptor 1 isoform X1 [K04603]
  GRM5 (116476794): metabotropic glutamate receptor 5 isoform X1 [K04604]
  GRM2 (116473421): metabotropic glutamate receptor 2 isoform X3 [K04605]
  GRM3 (116814151): metabotropic glutamate receptor 3 isoform X1 [K04606]
  GRM4 (116460457): metabotropic glutamate receptor 4 isoform X1 [K04607]
  GRM6 (116470661): metabotropic glutamate receptor 6 [K04608]
  GRM7 (116466691): metabotropic glutamate receptor 7 isoform X1 [K04609]
  GRM8 (116814309): metabotropic glutamate receptor 8 isoform X2 [K04610]
  GABBR1 (116460519): gamma-aminobutyric acid type B receptor subunit 1 isoform X1 [K04615]
  GABBR2 (116475316): gamma-aminobutyric acid type B receptor subunit 2 isoform X1 [K04615]
  GPR156 (116466894): gamma-aminobutyric acid type B receptor-like [K04617]
  CHRNA1 (116809524): nicotinic acetylcholine receptor alpha-1 [K04803]
  CHRNA2 (116461990): nicotinic acetylcholine receptor alpha-2 [K04804]
  CHRNA3 (116482079): neuronal acetylcholine receptor subunit alpha-3 [K04805]
  CHRNA4 (116460809): neuronal acetylcholine receptor subunit alpha-4 isoform X1 [K04806]
  CHRNA5 (116482080): nicotinic acetylcholine receptor alpha-5 [K04807]
  CHRNA6 (116461742): neuronal acetylcholine receptor subunit alpha-6 isoform X1 [K04808]
  116482010: nicotinic acetylcholine receptor alpha-7 [K04809]
  CHRNA9 (116456960): nicotinic acetylcholine receptor alpha-9 [K04810]
  CHRNA10 (116476625): nicotinic acetylcholine receptor alpha-10 [K04811]
  CHRNB1 (116459438): nicotinic acetylcholine receptor beta-1 [K04812]
  CHRNB2 (116469355): neuronal acetylcholine receptor subunit beta-2 isoform X1 [K04813]
  CHRNB3 (116461816): nicotinic acetylcholine receptor beta-3 [K04814]
  CHRNB4 (116482527): neuronal acetylcholine receptor subunit beta-4 isoform X1 [K04815]
  CHRND (116809433): nicotinic acetylcholine receptor delta [K04816]
  CHRNE (116458359): nicotinic acetylcholine receptor epsilon [K04817]
  CHRNG (116810070): nicotinic acetylcholine receptor gamma [K04818]
  116475950: trace amine associated receptor [K05051]
  TAAR5 (116475961): trace amine associated receptor [K05051]
  116475977: trace amine associated receptor [K05051]
  TAAR2 (116475993): trace amine associated receptor [K05051]
  TAAR1 (116476009): trace amine associated receptor [K05051]
  116810567: trace amine associated receptor [K05051]
  NMUR1 (116810085): neuromedin U receptor 1 [K05052]
  NMUR2 (116470480): neuromedin U receptor 2 [K05053]
  MCHR2 (116475627): melanin-concentrating hormone receptor 2 [K05054]
  LEPR (116457283): leptin receptor [K05062]
  GHR (116456888): growth hormone receptor [K05080]
  PRLR (116456814): prolactin receptor [K05081]
  GABRA2 (116456644): gamma-aminobutyric acid receptor subunit alpha-2 isoform X1 [K05175]
  GABRA4 (116456671): gamma-aminobutyric acid receptor subunit alpha-4 [K05175]
  GABRA6 (116471803): gamma-aminobutyric acid receptor subunit alpha-6 [K05175]
  GABRA1 (116471804): gamma-aminobutyric acid receptor subunit alpha-1 isoform X1 [K05175]
  GABRA5 (116482068): gamma-aminobutyric acid receptor subunit alpha-5 [K05175]
  GABRA3 (116812098): gamma-aminobutyric acid receptor subunit alpha-3 isoform X1 [K05175]
  GABRB1 (116456670): gamma-aminobutyric acid receptor subunit beta-1 isoform X1 [K05181]
  GABRB2 (116471802): gamma-aminobutyric acid receptor subunit beta-2 isoform X1 [K05181]
  GABRB3 (116482332): gamma-aminobutyric acid receptor subunit beta-3 isoform X1 [K05181]
  GABRD (116812798): gamma-aminobutyric acid receptor subunit delta [K05184]
  GABRE (116812103): gamma-aminobutyric acid receptor subunit epsilon [K05185]
  GABRG1 (116456849): gamma-aminobutyric acid receptor subunit gamma-1 [K05186]
  GABRG2 (116471806): gamma-aminobutyric acid receptor subunit gamma-2 isoform X3 [K05186]
  GABRG3 (116482650): gamma-aminobutyric acid receptor subunit gamma-3 isoform X1 [K05186]
  GABRP (116471841): gamma-aminobutyric acid receptor subunit pi isoform X1 [K05189]
  GABRR3 (116466351): gamma-aminobutyric acid receptor subunit rho-3 [K05190]
  GABRR1 (116469682): gamma-aminobutyric acid receptor subunit rho-1 isoform X1 [K05190]
  GABRR2 (116469699): gamma-aminobutyric acid receptor subunit rho-2 [K05190]
  GABRQ (116812099): gamma-aminobutyric acid receptor subunit theta [K05192]
  GLRA1 (116471744): glycine receptor subunit alpha-1 isoform X1 [K05193]
  GLRA2 (116812266): glycine receptor alpha-2 [K05194]
  GLRA3 (116466039): glycine receptor alpha-3 [K05195]
  116463463: glycine receptor subunit beta isoform X1 [K05196]
  116463486: glycine receptor subunit beta isoform X1 [K05196]
  GRIA1 (116471746): glutamate receptor 1 isoform X1 [K05197]
  116463465: glutamate receptor 2 [K05198]
  116463489: glutamate receptor 2 [K05198]
  GRIA3 (116812014): glutamate receptor 3 isoform X2 [K05199]
  GRIA4 (116476877): glutamate receptor 4 isoform X4 [K05200]
  GRIK1 (116482593): glutamate receptor ionotropic, kainate 1 isoform X1 [K05201]
  GRIK2 (116470209): glutamate receptor ionotropic, kainate 2 isoform X2 [K05202]
  GRIK3 (116472955): glutamate receptor ionotropic, kainate 3 isoform X1 [K05203]
  GRIK4 (116477074): glutamate receptor ionotropic, kainate 4 isoform X1 [K05204]
  GRIK5 (116480605): glutamate receptor ionotropic, kainate 5 isoform X2 [K05205]
  GRID1 (116460467): glutamate receptor delta-1 subunit [K05206]
  GRID2 (116458933): glutamate receptor ionotropic, delta-2 [K05207]
  GRIN1 (116475911): glutamate receptor ionotropic, NMDA 1 isoform X2 [K05208]
  GRIN2A (116462359): glutamate receptor ionotropic, NMDA 2A isoform X1 [K05209]
  GRIN2B (116472713): glutamate receptor ionotropic, NMDA 2B [K05210]
  GRIN2C (116483464): glutamate receptor ionotropic, NMDA 2C isoform X2 [K05211]
  GRIN2D (116478253): glutamate receptor ionotropic, NMDA 2D [K05212]
  GRIN3A (116475347): glutamate receptor ionotropic, NMDA 3A [K05213]
  GRIN3B (116482899): glutamate receptor ionotropic, NMDA 3B [K05214]
  P2RX1 (116458508): P2X purinoceptor 1 [K05215]
  P2RX2 (116477658): P2X purinoceptor 2 isoform X1 [K05216]
  P2RX3 (116468794): P2X purinoceptor 3 isoform X3 [K05217]
  P2RX4 (116477796): P2X purinoceptor 4 [K05218]
  P2RX5 (116458866): P2X purinoceptor 5 isoform X1 [K05219]
  P2RX7 (116477795): P2X purinoceptor 7 [K05220]
  P2RX6 (116458912): P2X purinoceptor 6 isoform X7 [K05221]
  TRPV1 (116458322): transient receptor potential cation channel subfamily V member 1 [K05222]
  NMB (116482235): neuromedin B [K05223]
  GRP (116468070): gastrin-releasing peptide [K05224]
  APLN (116812028): apelin [K05225]
  CCK (116473615): cholecystokinin [K05226]
  116463279: endothelin-3 [K05227]
  116463365: endothelin-3 [K05227]
  POMC (116480413): pro-opiomelanocortin [K05228]
  NPY (116809597): pro-neuropeptide Y [K05232]
  PPY (116474922): pancreatic polypeptide [K05234]
  NTS (116479062): neurotensin [K05235]
  SST (116479954): somatostatin [K05237]
  TAC1 (116809623): tachykinin 1 [K05239]
  TAC3 (116480885): tachykinin 3 [K05240]
  TAC4 (116474658): tachykinin 4 [K05241]
  AVP (116461096): arginine vasopressin [K05242]
  OXT (116461131): oxytocin-neurophysin 1 [K05243]
  GAL (116468253): galanin [K05244]
  HCRT (116474858): hypocretin (orexin) neuropeptide [K05246]
  NPFF (116480993): neuropeptide FF-amide peptide [K05247]
  UTS2 (116813764): urotensin 2 [K05248]
  FSHB (116477278): follitropin subunit beta [K05250]
  TSHB (116469564): thyrotropin subunit beta [K05251]
  116461161: gonadotropin-releasing hormone [K05252]
  GNRH1 (116462140): gonadotropin-releasing hormone [K05252]
  TRH (116466298): thyrotropin-releasing hormone [K05253]
  GHRL (116466735): appetite-regulating hormone isoform X2 [K05254]
  CRH (116813235): corticoliberin [K05256]
  UCN2 (116473446): urocortin 2/3 [K05257]
  UCN3 (116474600): urocortin 2/3 [K05257]
  GIP (116474677): gastric inhibitory polypeptide [K05258]
  GCG (116810741): pro-glucagon [K05259]
  GHRH (116461366): growth hormone-releasing hormone [K05260]
  PTH (116477306): parathyroid hormone [K05261]
  ADCYAP1 (116468695): LOW QUALITY PROTEIN: pituitary adenylate cyclase-activating polypeptide [K05262]
  SCT (116466582): secretin [K05263]
  116476686: secretin [K05263]
  116463168: vasoactive intestinal peptide [K05264]
  116463212: vasoactive intestinal peptide [K05264]
  MLN (116459732): motilin [K05265]
  MLNR (116467271): motilin receptor [K05266]
  NPB (116483750): preproneuropeptide B [K05267]
  NPBWR1 (116812635): neuropeptides B/W receptor 1 [K05268]
  PRLH (116809653): prolactin-releasing peptide [K05269]
  LEP (116809673): leptin [K05424]
  116458733: growth hormone [K05438]
  PRL (116459715): prolactin isoform X2 [K05439]
  THRA (116474773): thyroid hormone receptor alpha [K05547]
  TSPO (116459498): translocator protein [K05770]
  NR3C1 (116471658): glucocorticoid receptor [K05771]
  DRD5 (116456825): D(1B) dopamine receptor [K05840]
  IAPP (116472763): islet amyloid polypeptide [K08039]
  THRB (116473737): thyroid hormone receptor beta [K08362]
  KISS1R (116482901): KISS1 receptor [K08374]
  NPFFR2 (116475126): neuropeptide FF receptor 2 [K08375]
  NPSR1 (116812561): neuropeptide S receptor [K08376]
  NPBWR2 (116461084): neuropeptides B/W receptor 2 [K08377]
  P2RY8 (116464900): P2Y purinoceptor 8 [K08386]
  P2RY11 (116478431): P2Y purinoceptor 11 [K08387]
  P2RY13 (116481162): P2Y purinoceptor 13 [K08388]
  RXFP3 (116456949): relaxin family peptide receptor 3 [K08397]
  RXFP4 (116469300): relaxin family peptide receptor 4 [K08398]
  LHB (116478221): lutropin subunit beta [K08521]
  CGA (116469471): glycoprotein hormones alpha chain isoform X1 [K08522]
  AGT (116457859): angiotensinogen [K09821]
  CALCB (116477303): calcitonin [K12332]
  CALCA (116477304): calcitonin [K12332]
  ADM (116476521): adrenomedullin [K12333]
  PDYN (116461180): proenkephalin-B [K15840]
  EDN1 (116460172): endothelin-1 isoform X2 [K16366]
  EDN2 (116472274): endothelin-2 isoform X1 [K16367]
  PGRMC2 (116463850): membrane-associated progesterone receptor component 2 [K17278]
  PGRMC1 (116811984): membrane-associated progesterone receptor component 1 [K17278]
  PENK (116813275): proenkephalin-A [K18832]
  RLN2 (116458560): relaxin 1/2 [K21998]
  RLN3 (116478586): relaxin 3 [K22000]
  INSL5 (116457968): insulin-like 5 [K22001]
  KISS1 (116457626): metastasis-suppressor KiSS-1 [K23140]
  UCN (116480475): urocortin [K23142]
  PTH2 (116478218): tuberoinfundibular peptide of 39 residues [K23143]
  SLURP1 (116813642): secreted Ly-6/uPAR-related protein 1 [K23681]
  SLURP2 (116813646): secreted Ly-6/uPAR-related protein 2 [K23682]
  UTS2B (116480352): urotensin-2B [K24267]
  APELA (116480282): apelin receptor early endogenous ligand [K25355]
  LYPD6 (116462944): Ly-6/uPAR domain-containing protein 6 [K25367]
  LYPD6B (116462983): Ly-6/uPAR domain-containing protein 6B [K25368]
  LYNX1 (116813645): Ly-6/neurotoxin-like protein 1 [K25369]
  GPHA2 (116468975): glycoprotein hormone alpha-2 [K25483]
  GPHB5 (116456110): glycoprotein hormone beta-5 [K25484]
  NMS (116483988): neuromedin S [K25690]
  NPS (116478347): neuropeptide S [K25691]
  NPVF (116809596): pro-FMRFamide-related neuropeptide VF [K25692]
  SPX (116472203): spexin [K25694]
  PAQR9 (116461919): membrane progestin receptor epsilon [K26170]
  TMEM97 (116474624): sigma intracellular receptor 2 [K26171]
  OGFR (116460813): opioid growth factor receptor [K27951]
  OGFRL1 (116469149): opioid growth factor receptor [K27951]

The pathway described above: Neuroactive ligand-receptor interaction - Hylobates moloch (silvery gibbon)
KEGG pathway hmh04080
Class: Environmental Information Processing > Signaling molecules and interaction
